Pathway: Fluorobenzoate degradation - Rhizorhabdus wittichii RW1
KEGG pathway swi00364
Organism: Rhizorhabdus wittichii RW1 (Prokaryotes > Bacteria > Alphaproteobacteria > Rhizorhabdus)
Projected from a reference pathway through KEGG orthologs, so not all of it need apply to this organism.
Class: Metabolism > Xenobiotics biodegradation and metabolism

## Reactions
2-Bromomaleylacetate => 2-Maleylacetate. 2-Bromomaleylacetate + NADH + H+ <=> 2-Maleylacetate + NAD+ + Bromide (R07781, EC 1.3.1.32). Catalysed by maleylacetate reductase: Swit_4891, Swit_5062.
2-Fluorobenzoate => 2-Fluorocyclohexadiene-cis,cis-1,2-diol-1-carboxylate. 2-Fluorobenzoate + NADH + H+ + Oxygen <=> 2-Fluorocyclohexadiene-cis,cis-1,2-diol-1-carboxylate + NAD+ (R08100, EC 1.14.12.10). Catalysed by benzoate/toluate 1,2-dioxygenase subunit alpha: Swit_2634; benzoate/toluate 1,2-dioxygenase subunit beta: Swit_2635.
2-Fluorobenzoate => 6-Fluorocyclohexadiene-cis,cis-1,2-diol-1-carboxylate. 2-Fluorobenzoate + NADH + H+ + Oxygen <=> 6-Fluorocyclohexadiene-cis,cis-1,2-diol-1-carboxylate + NAD+ (R08101, EC 1.14.12.10). Catalysed by benzoate/toluate 1,2-dioxygenase subunit alpha: Swit_2634; benzoate/toluate 1,2-dioxygenase subunit beta: Swit_2635.
3-Fluorocatechol => 2-Fluoro-cis,cis-muconate. 3-Fluorocatechol + Oxygen <=> 2-Fluoro-cis,cis-muconate (R08114, EC 1.13.11.1). Catalysed by catechol 1,2-dioxygenase: Swit_0977, Swit_5041.
5-Fluoromuconolactone => 2-Maleylacetate. 5-Fluoromuconolactone + H2O <=> 2-Maleylacetate + Hydrofluoric acid (R08120, EC 3.1.1.45). Catalysed by carboxymethylenebutenolidase: Swit_2080, Swit_2842.
4-Fluorocatechol => 3-Fluoro-cis,cis-muconate. 4-Fluorocatechol + Oxygen <=> 3-Fluoro-cis,cis-muconate (R08115, EC 1.13.11.1). Catalysed by catechol 1,2-dioxygenase: Swit_0977, Swit_5041.
3-Fluoro-cis,cis-muconate <=> 4-Fluoromuconolactone (R08116, EC 5.5.1.1). Catalysed by muconate cycloisomerase: Swit_0975.
4-Fluoromuconolactone => 2-Maleylacetate. 4-Fluoromuconolactone + H2O <=> 2-Maleylacetate + Hydrofluoric acid (R08121, EC 3.1.1.45). Catalysed by carboxymethylenebutenolidase: Swit_2080, Swit_2842.
3-Fluorobenzoate => 3-Fluorocyclohexadiene-cis,cis-1,2-diol-1-carboxylate. 3-Fluorobenzoate + NADH + Oxygen + H+ <=> 3-Fluorocyclohexadiene-cis,cis-1,2-diol-1-carboxylate + NAD+ (R08108, EC 1.14.12.10). Catalysed by benzoate/toluate 1,2-dioxygenase subunit alpha: Swit_2634; benzoate/toluate 1,2-dioxygenase subunit beta: Swit_2635.
3-Fluorocyclohexadiene-cis,cis-1,2-diol-1-carboxylate => 3-Fluorocatechol. 3-Fluorocyclohexadiene-cis,cis-1,2-diol-1-carboxylate + NAD+ <=> 3-Fluorocatechol + NADH + CO2 + H+ (R08111, EC 1.3.1.25). Catalysed by dihydroxycyclohexadiene carboxylate dehydrogenase: Swit_2636, Swit_5024.
3-Fluorobenzoate => 5-Fluorocyclohexadiene-cis,cis-1,2-diol-1-carboxylate. 3-Fluorobenzoate + NADH + H+ + Oxygen <=> 5-Fluorocyclohexadiene-cis,cis-1,2-diol-1-carboxylate + NAD+ (R08109, EC 1.14.12.10). Catalysed by benzoate/toluate 1,2-dioxygenase subunit alpha: Swit_2634; benzoate/toluate 1,2-dioxygenase subunit beta: Swit_2635.
5-Fluorocyclohexadiene-cis,cis-1,2-diol-1-carboxylate => 4-Fluorocatechol. 5-Fluorocyclohexadiene-cis,cis-1,2-diol-1-carboxylate + NAD+ <=> 4-Fluorocatechol + NADH + CO2 + H+ (R08112, EC 1.3.1.25). Catalysed by dihydroxycyclohexadiene carboxylate dehydrogenase: Swit_2636, Swit_5024.
4-Fluorobenzoate => 4-Fluorocyclohexadiene-cis,cis-1,2-diol-1-carboxylate. 4-Fluorobenzoate + NADH + H+ + Oxygen <=> 4-Fluorocyclohexadiene-cis,cis-1,2-diol-1-carboxylate + NAD+ (R08110, EC 1.14.12.10). Catalysed by benzoate/toluate 1,2-dioxygenase subunit alpha: Swit_2634; benzoate/toluate 1,2-dioxygenase subunit beta: Swit_2635.
4-Fluorocyclohexadiene-cis,cis-1,2-diol-1-carboxylate => 4-Fluorocatechol. 4-Fluorocyclohexadiene-cis,cis-1,2-diol-1-carboxylate + NAD+ <=> 4-Fluorocatechol + NADH + CO2 + H+ (R08113, EC 1.3.1.25). Catalysed by dihydroxycyclohexadiene carboxylate dehydrogenase: Swit_2636, Swit_5024.
